9544 (GEMsforTrophicLevels): Metabolism of other amino acids
Organism: Macaca mulatta
22 reactions and 28 genes.

- ATP + H+ + selenate → adenylylselenate + PPi in the cytosol. HMR_7128 (EC 2.7.7.4), encoded by ENSMMUG00000006411 or PAPSS1.
- adenylylselenate + ATP → 3-phosphoadenylylselenate + ADP + H+ in the cytosol. HMR_7129 (EC 2.7.1.25), encoded by ENSMMUG00000006411 or PAPSS1.
- 3-phosphoadenylylselenate + NADPH → H+ + NADP+ + PAP + selenite in the cytosol. HMR_7130, no gene assigned.
- 4 H+ + 3 NADPH + selenite ⇌ 3 H2O + 3 NADP+ + selenide in the cytosol. HMR_7131 (EC 1.8.1.9), encoded by TXNRD3 or TXNRD1 or TXNRD2.
- ATP + H2O + selenide → AMP + Pi + selenophosphate in the cytosol. HMR_7132 (EC 2.7.9.3), encoded by SEPHS1.
- alanine + H+ + pyridoxal-phosphate + selenide ⇌ pyridoxine-phosphate + selenocysteine in the cytosol. HMR_7133 (EC 4.4.1.16), encoded by SCLY.
- H2O + selenocystathionine ⇌ 2-oxobutyrate + H+ + NH3 + selenocysteine in the cytosol. HMR_7134 (EC 4.4.1.1), encoded by CTH.
- H2O + selenomethionine ⇌ 2-oxobutyrate + H+ + methaneselenol + NH3 in the cytosol. HMR_7137 (EC 4.4.1.1), encoded by CTH.
- H+ + SAH + se-methyl-L-selenocysteine ⇌ SAM + selenocysteine in the cytosol. HMR_7140 (EC 2.1.1.9), no gene assigned.
- H2O + selenocystathionine → selenohomocysteine + serine in the cytosol. HMR_7135 (EC 4.2.1.22), encoded by CBS.
- H2O + se-adenosyl-L-selenohomocysteine ⇌ adenosine + selenohomocysteine in the cytosol. HMR_7136 (EC 3.3.1.1), encoded by AHCY or AHCYL2 or AHCYL1.
- H+ + NADPH + O2 + selenomethionine → H2O + NADP+ + selenomethionine-se-oxide in the cytosol. HMR_7138 (EC 1.14.13.8), encoded by FMO5 or FMO1 or FMO3 or FMO4 or FMO2. PMID 17173378, 15037206.
- ATP + H2O + selenomethionine ⇌ Pi + PPi + se-adenosylselenomethionine in the cytosol. HMR_7139 (EC 2.5.1.6), encoded by MAT2A or MAT2B or MAT1A.
- H2O + se-methyl-L-selenocysteine → H+ + methaneselenol + NH3 + pyruvate in the cytosol. HMR_7141 (EC 4.4.1.16), encoded by SCLY.
- ATP + selenomethionine + tRNA(met) → AMP + PPi + selenomethionyl-tRNA(met) in the cytosol. HMR_7620 (EC 6.1.1.10), encoded by MARS1 or MARS2.
- D-alanine + H2O + O2 → H+ + H2O2 + NH3 + pyruvate in the peroxisome. HMR_7647 (EC 1.4.3.3), encoded by DAO.
- DNA + se-adenosylselenomethionine → DNA-5-methylcytosine + H+ + se-adenosyl-L-selenohomocysteine in the nucleus. HMR_8640 (EC 2.1.1.37), encoded by (DNMT1 and DNMT3B) or DNMT3L or DNMT3A or TRDMT1.
- D-arginine + H2O + O2 → 5-guanidino-2-oxopentanoate + H+ + H2O2 + NH3 in the peroxisome. HMR_8689 (EC 1.4.3.3), encoded by DAO.
- D-ornithine + H2O + O2 → 5-amino-2-oxopentanoic acid + H+ + H2O2 + NH3 in the peroxisome. HMR_8690 (EC 1.4.3.3), encoded by DAO.
- 5-methyl-THF + selenohomocysteine → H+ + THF + selenomethionine in the nucleus. Methionine Synthase (EC 2.1.1.13), no gene assigned.
- 5-methyl-THF + selenohomocysteine → H+ + selenomethionine + THF in the endoplasmic reticulum. Methionine Synthase (EC 2.1.1.13), no gene assigned.
- H+ + NADPH + O2 + selenomethionine → H2O + NADP+ + selenomethionine-se-oxide in the endoplasmic reticulum. Flavin-Containing Monooxygenase (EC 1.14.13.8), encoded by FMO5 or FMO1 or FMO3 or FMO4 or FMO2.